Target: A6JR91
Organism: Rattus norvegicus (translated from human by orthology)
Evidence: text mining, prediction, high-throughput screens or automatic expansion of pathway diagrams; not curated as such by hand
Identifier: A6JR91

Text-mined or predicted regulation:
Transcription factors without a cited paper, each regulates transcription of A6JR91: A0A8I5ZMQ8, A6IHU9, Egr1, Esr1, Foxa1, Gata2, Gata3, Mitf, Tfap2c [PAZAR, DoRothEA confidence D]